Molybdopterin biosynthesis in Paramesorhizobium leguminum

Class: Cofactor biosynthesis. Proteins placed by automatic annotation (unreviewed entries).

Member: molybdopterin synthase (EC 2.8.1.12). Genes: C7477_11594 (A0A318T3H7)
  2 [molybdopterin-synthase sulfur-carrier protein]-C-terminal-Gly-aminoethanethioate + cyclic pyranopterin phosphate + H2O = molybdopterin + 2 [molybdopterin-synthase sulfur-carrier protein]-C-terminal Gly-Gly + 2 H(+) [RHEA:26333]
Member: molybdopterin molybdotransferase (EC 2.10.1.1). Genes: C7477_108131 (A0A318TBF2)
  adenylyl-molybdopterin + molybdate = Mo-molybdopterin + AMP + H(+) [RHEA:35047]
Member: GTP 3',8-cyclase (EC 4.1.99.22). Genes: moaA (C7477_108148, A0A318T1T1)
  GTP + AH2 + S-adenosyl-L-methionine = (8S)-3',8-cyclo-7,8-dihydroguanosine 5'-triphosphate + 5'-deoxyadenosine + L-methionine + A + H(+) [RHEA:49576]
Member: cyclic pyranopterin monophosphate synthase (EC 4.6.1.17). Genes: moaC (C7477_108130, A0A318T314)
  (8S)-3',8-cyclo-7,8-dihydroguanosine 5'-triphosphate = cyclic pyranopterin phosphate + diphosphate [RHEA:49580]
Other members. Genes: C7477_101233 (A0A318T644)
